Transport, Outer Membrane in Rickettsia typhi str Wilmington
Subsystem of EMBL GEMs Rickettsia typhi str Wilmington, a genome-scale metabolic model of Rickettsia typhi str Wilmington. It holds 11 reactions and 1 gene.
The model file names no subsystems; reactions are grouped by the subsystem or pathway that their identifiers have in BiGG, VMH, KEGG or MetaCyc, so a group may be only a fragment of its pathway.

1. 2-oxobutanoate transport via diffusion (extracellular to periplasm)
   2-Oxobutanoate [extracellular space] ⇌ 2-Oxobutanoate [periplasm]
   Genes: WP_011191189.1

2. 3-methylbutanoic acid transport via diffusion (extracellular to periplasm)
   3-Methylbutanoic acid [extracellular space] ⇌ 3-Methylbutanoic acid [periplasm]
   Genes: WP_011191189.1

3. 3OXOADPt LPAREN ex RPAREN
   3-Oxoadipate [extracellular space] ⇌ 3-Oxoadipate [periplasm]

4. 4-Hydroxybenzoate transport (extracellular)
   4-Hydroxybenzoate [extracellular space] ⇌ 4-Hydroxybenzoate [periplasm]
   Genes: WP_011191189.1

5. Benzoate transport via diffusion (extracellular to periplasm)
   Benzoate [extracellular space] ⇌ Benzoate [periplasm]
   Genes: WP_011191189.1

6. Fe-enterobactin transport via ton system (extracellular)
   Fe-enterobactin [extracellular space] + H+ [periplasm] → H+ [cytosol] + Fe-enterobactin [periplasm]

7. Guanine transport via diffusion (extracellular to periplasm)
   Guanine [extracellular space] ⇌ Guanine [periplasm]
   Genes: WP_011191189.1

8. KDO(2)-lipid IV A transport via vector (periplasm to extracellular)
   KDO(2)-lipid IV(A) [periplasm] → KDO(2)-lipid IV(A) [extracellular space]

9. Oxalate:Formate antiporter (extracellular to periplasm)
   Oxalate [extracellular space] ⇌ Oxalate [periplasm]
   Genes: WP_011191189.1

10. Protoheme transport irreversible out via diffusion (periplasm to extracellular)
   Protoheme [periplasm] → Protoheme [extracellular space]

11. Toluene  outer membrane porin transport
   Toluene [extracellular space] ⇌ Toluene [periplasm]
   Genes: WP_011191189.1